A KEGG organism pathway
Organism: Cronobacter turicensis (Prokaryotes > Bacteria > Enterobacteria > Cronobacter)
The steps and any description are KEGG's general ones. This genome's genes are matched to them by orthology.

Reaction sequence 1
(1) UDP-glucose => UDP-glucuronate. UDP-glucose + H2O + 2 NAD+ <=> UDP-glucuronate + 2 NADH + 2 H+ (R00286, EC 1.1.1.22). Catalysed by UDPglucose 6-dehydrogenase: udg (CTU_23880).
(2) UDP-glucuronate <=> UDP-D-galacturonate (R01385, EC 5.1.3.6). Catalysed by UDP-glucuronate 4-epimerase: CTU_23870.

Further reactions
L-Ribulose 5-phosphate <=> D-Xylulose 5-phosphate (R05850, EC 5.1.3.4). Catalysed by L-ribulose-5-phosphate 4-epimerase: araD (CTU_06930).
2-Dehydro-3-deoxy-L-arabinonate <=> 2,5-Dioxopentanoate. 2-Dehydro-3-deoxy-L-arabinonate <=> 2,5-Dioxopentanoate + H2O (R02278, EC 4.2.1.43). Catalysed by 2-keto-3-deoxy-L-arabinonate dehydratase: CTU_06570.

This pathway is Ascorbate and aldarate metabolism - Cronobacter turicensis.
KEGG pathway ctu00053
Class: Metabolism > Carbohydrate metabolism

Modules complete in this genome
UDP-GlcA/GalA biosynthesis, UDP-Glc => UDP-GlcA => UDP-GalA (M00999)
